S-adenosylmethioninamine biosynthesis in Agitococcus lubricus

Class: Amine and polyamine biosynthesis. Proteins placed by automatic annotation (unreviewed entries).

Sub-pathway: S-adenosylmethioninamine from S-adenosyl-L-methionine
Step 1 of 1: adenosylmethionine decarboxylase (EC 4.1.1.50). Genes: speH (C8N29_104219, A0A2T5J1F1)
  S-adenosyl-L-methionine + H(+) = S-adenosyl 3-(methylsulfanyl)propylamine + CO2 [RHEA:15981]
